Organism: Antricoccus suffuscus. Proteins placed by automatic annotation (unreviewed entries).

Sub-pathway: N-formimidoyl-L-glutamate from L-histidine
Step 1 of 3: histidine ammonia-lyase (EC 4.3.1.3). Genes: CLV47_11154 (A0A2T0ZYL0)
  L-histidine = trans-urocanate + NH4(+) [RHEA:21232]
Step 2 of 3: urocanate hydratase (EC 4.2.1.49). Genes: hutU (CLV47_11153, A0A2T0ZY57)
  4-imidazolone-5-propanoate = trans-urocanate + H2O [RHEA:13101]
Step 3 of 3: imidazolonepropionase (EC 3.5.2.7). Genes: hutI (CLV47_11150, A0A2T0ZY10)
  4-imidazolone-5-propanoate + H2O = N-formimidoyl-L-glutamate [RHEA:23660]

Pathway: L-histidine degradation into L-glutamate (amino-acid degradation) in Antricoccus suffuscus.
